Ubiquinone and other terpenoid-quinone biosynthesis - Pseudomonas nitroreducens
KEGG pathway pnt00130
Organism: Pseudomonas nitroreducens (Prokaryotes > Bacteria > other Gammaproteobacteria > Pseudomonas)
Genes are placed on KEGG's reference pathway by orthology. The organism may not use every step.
Class: Metabolism > Metabolism of cofactors and vitamins

Ubiquinone (UQ), also called coenzyme Q, and plastoquinone (PQ) are electron carriers in oxidative phosphorylation and photosynthesis, respectively. The quinoid nucleus of ubiquinone is derived from the shikimate pathway; 4-hydroxybenzoate is directly formed from chorismate in bacteria, while it can be formed from either chorismate or tyrosine in yeast. The following biosynthesis of terpenoid moiety involves reactions of prenylation, decarboxylation, and three hydroxylations alternating with three methylations. The order of these reactions are somewhat different between bacteria and yeast. Phylloquinone (vitamin K1), menaquinone (vitamin K2), and tocopherol (vitamin E) are fat-soluble vitamins. Phylloquinone is a compound present in all photosynthetic plants serving as a cofactor for photosystem I-mediated electron transport. Menaquinone is an obligatory component of the electron-transfer pathway in bacteria.

## Ubiquinone biosynthesis, prokaryotes, chorismate (+ polyprenyl-PP) => ubiquinol (module M00117, complete in this genome)
(1) Chorismate <=> 4-Hydroxybenzoate. 4-Hydroxybenzoate + Pyruvate <=> Chorismate (R01302, EC 4.1.3.40). Catalysed by chorismate lyase: G5B91_31545.
(2) 4-Hydroxybenzoate + all-trans-Polyprenyl diphosphate => 4-Hydroxy-3-polyprenylbenzoate. all-trans-Polyprenyl diphosphate + 4-Hydroxybenzoate <=> 4-Hydroxy-3-polyprenylbenzoate + Diphosphate (R05000, EC 2.5.1.39). Catalysed by 4-hydroxybenzoate polyprenyltransferase: ubiA (G5B91_31550).
(3) 4-Hydroxy-3-polyprenylbenzoate => 2-Polyprenylphenol. 2-Polyprenylphenol + CO2 <=> 4-Hydroxy-3-polyprenylbenzoate (R04985, EC 4.1.1.98). Catalysed by 4-hydroxy-3-polyprenylbenzoate decarboxylase: ubiD (G5B91_01890); flavin prenyltransferase: G5B91_04535.
(4) 2-Polyprenylphenol => 2-Polyprenyl-6-hydroxyphenol. 2-Polyprenylphenol + NADPH + H+ + Oxygen <=> 2-Polyprenyl-6-hydroxyphenol + NADP+ + H2O (R08768, EC 1.14.13.240). Catalysed by 2-polyprenylphenol 6-hydroxylase: G5B91_02015.
(5) 2-Polyprenyl-6-hydroxyphenol => 2-Polyprenyl-6-methoxyphenol. 2-Polyprenyl-6-hydroxyphenol + S-Adenosyl-L-methionine <=> 2-Polyprenyl-6-methoxyphenol + S-Adenosyl-L-homocysteine (R08769, EC 2.1.1.222). Catalysed by 2-polyprenyl-6-hydroxyphenyl methylase / 3-demethylubiquinone-9 3-methyltransferase: ubiG (G5B91_23520).
(6) 2-Polyprenyl-6-methoxyphenol => 2-Methoxy-6-all-trans-polyprenyl-1,4-benzoquinol. 2-Polyprenyl-6-methoxyphenol + Oxygen <=> 2-Methoxy-6-all-trans-polyprenyl-1,4-benzoquinol + H2O (R12658, EC 1.14.13.-). Catalysed by 2-octaprenyl-6-methoxyphenol hydroxylase: ubiH (G5B91_02005).
(7) 2-Methoxy-6-all-trans-polyprenyl-1,4-benzoquinol => 5-Methoxy-2-methyl-3-(all-trans-polyprenyl)benzene-1,4-diol. S-Adenosyl-L-methionine + 2-Methoxy-6-all-trans-polyprenyl-1,4-benzoquinol <=> S-Adenosyl-L-homocysteine + 5-Methoxy-2-methyl-3-(all-trans-polyprenyl)benzene-1,4-diol (R09737, EC 2.1.1.201). Catalysed by demethylmenaquinone methyltransferase / 2-methoxy-6-polyprenyl-1,4-benzoquinol methylase: ubiE (G5B91_02570).
(8) 5-Methoxy-2-methyl-3-(all-trans-polyprenyl)benzene-1,4-diol => 3-Demethylubiquinol. 5-Methoxy-2-methyl-3-(all-trans-polyprenyl)benzene-1,4-diol + Reduced acceptor + Oxygen <=> 3-Demethylubiquinol + Acceptor + H2O (R12067, EC 1.14.99.60). Catalysed by 3-demethoxyubiquinol 3-hydroxylase: coq7 (G5B91_03270).
(9) 3-Demethylubiquinol => Ubiquinol. S-Adenosyl-L-methionine + 3-Demethylubiquinol <=> S-Adenosyl-L-homocysteine + Ubiquinol (R12657, EC 2.1.1.64). Catalysed by 2-polyprenyl-6-hydroxyphenyl methylase / 3-demethylubiquinone-9 3-methyltransferase: ubiG.

## Ubiquinone biosynthesis, O2-independent, prokaryotes, chorismate (+ polyprenyl-PP) => ubiquinol (module M00989, complete in this genome)
(1) Chorismate <=> 4-Hydroxybenzoate. Reaction R01302 (G5B91_31545), as in step 1 of module M00117.
(2) 4-Hydroxybenzoate + all-trans-Polyprenyl diphosphate => 4-Hydroxy-3-polyprenylbenzoate. Reaction R05000 (ubiA), as in step 2 of module M00117.
(3) 4-Hydroxy-3-polyprenylbenzoate => 2-Polyprenylphenol. Reaction R04985 (ubiD, G5B91_04535), as in step 3 of module M00117.
(4) 2-Polyprenylphenol => 2-Polyprenyl-6-hydroxyphenol. 2-Polyprenylphenol + Prephenate + Acceptor <=> 2-Polyprenyl-6-hydroxyphenol + Phenylpyruvate + CO2 + Reduced acceptor (R13439, EC 1.97.1.15). Catalysed by 2-(all-trans-polyprenyl)phenol 6-hydroxylase (prephenate) UbiU: G5B91_26120; 2-(all-trans-polyprenyl)phenol 6-hydroxylase (prephenate) UbiV: G5B91_26115.
(5) 2-Polyprenyl-6-hydroxyphenol => 2-Polyprenyl-6-methoxyphenol. Reaction R08769 (ubiG), as in step 5 of module M00117.
(6) 2-Polyprenyl-6-methoxyphenol => 2-Methoxy-6-all-trans-polyprenyl-1,4-benzoquinol. 2-Polyprenyl-6-methoxyphenol + Prephenate + Acceptor <=> 2-Methoxy-6-all-trans-polyprenyl-1,4-benzoquinol + Phenylpyruvate + CO2 + Reduced acceptor (R13440, EC 1.97.1.15). Catalysed by 2-(all-trans-polyprenyl)phenol 6-hydroxylase (prephenate) UbiU: G5B91_26120; 2-(all-trans-polyprenyl)phenol 6-hydroxylase (prephenate) UbiV: G5B91_26115.
(7) 2-Methoxy-6-all-trans-polyprenyl-1,4-benzoquinol => 5-Methoxy-2-methyl-3-(all-trans-polyprenyl)benzene-1,4-diol. Reaction R09737 (ubiE), as in step 7 of module M00117.
(8) 5-Methoxy-2-methyl-3-(all-trans-polyprenyl)benzene-1,4-diol => 3-Demethylubiquinol. 5-Methoxy-2-methyl-3-(all-trans-polyprenyl)benzene-1,4-diol + Prephenate + Acceptor <=> 3-Demethylubiquinol + Phenylpyruvate + CO2 + Reduced acceptor (R13441, EC 1.97.1.15). Catalysed by 2-(all-trans-polyprenyl)phenol 6-hydroxylase (prephenate) UbiU: G5B91_26120; 2-(all-trans-polyprenyl)phenol 6-hydroxylase (prephenate) UbiV: G5B91_26115.
(9) 3-Demethylubiquinol => Ubiquinol. Reaction R12657 (ubiG), as in step 9 of module M00117.

## Further reactions
* 1,4-Dihydroxy-2-naphthoyl-CoA => 1,4-Dihydroxy-2-naphthoate. 1,4-Dihydroxy-2-naphthoyl-CoA + H2O <=> 1,4-Dihydroxy-2-naphthoate + CoA (R07262, EC 3.1.2.28). Catalysed by 1,4-dihydroxy-2-naphthoyl-CoA hydrolase: G5B91_11305.
* Demethylmenaquinol => Menaquinol. Demethylmenaquinol + S-Adenosyl-L-methionine <=> Menaquinol + S-Adenosyl-L-homocysteine (R09736, EC 2.1.1.163). Catalysed by demethylmenaquinone methyltransferase / 2-methoxy-6-polyprenyl-1,4-benzoquinol methylase: ubiE.
* Phylloquinone => Phylloquinol. Phylloquinone + NADH + H+ <=> Phylloquinol + NAD+ (R03816, EC 1.6.5.2). Catalysed by NAD(P)H dehydrogenase (quinone): G5B91_09915, G5B91_16775, G5B91_32190; NAD(P)H dehydrogenase (quinone): wrbA (G5B91_24675).
* Links 2-Polyprenyl-3-methyl-6-methoxy-1,4-benzoquinone and 2-Polyprenyl-3-methyl-5-hydroxy-6-methoxy-1,4-benzoquinone. 2-Polyprenyl-3-methyl-6-methoxy-1,4-benzoquinone + Reduced acceptor + Oxygen <=> 2-Polyprenyl-3-methyl-5-hydroxy-6-methoxy-1,4-benzoquinone + Acceptor + H2O (R08775, EC 1.14.13.-). Catalysed by 3-demethoxyubiquinol 3-hydroxylase: coq7.
* Menaquinone => Menaquinol. Menaquinone + H+ + NADH <=> Menaquinol + NAD+ (R02964, EC 1.6.5.2). Catalysed by NAD(P)H dehydrogenase (quinone): G5B91_09915, G5B91_16775, G5B91_32190; NAD(P)H dehydrogenase (quinone): wrbA.
* 3-(4-Hydroxyphenyl)pyruvate => Homogentisate. 3-(4-Hydroxyphenyl)pyruvate + Oxygen <=> Homogentisate + CO2 (R02521, EC 1.13.11.27). Catalysed by 4-hydroxyphenylpyruvate dioxygenase: hppD (G5B91_09990).
* 4-Hydroxybenzoyl-CoA => 4-Hydroxybenzoate. 4-Hydroxybenzoyl-CoA + H2O <=> 4-Hydroxybenzoate + CoA (R01301, EC 3.1.2.23). Catalysed by 4-hydroxybenzoyl-CoA thioesterase: ybgC (G5B91_24490).
* 2-Polyprenyl-6-methoxyphenol + Oxygen <=> 2-Polyprenyl-6-methoxy-1,4-benzoquinone + H2O (R08773, EC 1.14.13.-). Catalysed by 2-octaprenyl-6-methoxyphenol hydroxylase: ubiH.
* 2-Polyprenyl-6-methoxy-1,4-benzoquinone + S-Adenosyl-L-methionine <=> 2-Polyprenyl-3-methyl-6-methoxy-1,4-benzoquinone + S-Adenosyl-L-homocysteine (R08774). Catalysed by demethylmenaquinone methyltransferase / 2-methoxy-6-polyprenyl-1,4-benzoquinol methylase: ubiE.

## Other genes on the map
* G5B91_26110: SCP2 domain-containing protein [K24843]

## Modules complete in this genome
* Ubiquinone biosynthesis, prokaryotes, chorismate (+ polyprenyl-PP) => ubiquinol (M00117)
* Ubiquinone biosynthesis, O2-independent, prokaryotes, chorismate (+ polyprenyl-PP) => ubiquinol (M00989)
